# Fc gamma R-mediated phagocytosis - Balaenoptera acutorostrata scammoni (minke whale)
KEGG pathway bacu04666
Organism: Balaenoptera acutorostrata scammoni (minke whale) (Eukaryotes > Animals > Mammals > Artiodactyla)
Genes are placed on KEGG's reference pathway by orthology. The organism may not use every step.
Class: Organismal Systems > Immune system

Interactions and regulation (reference wiring, genes placed by orthology)
  PTPRC activates HCK/LYN by dephosphorylation.
  HCK/LYN activates LOC103009375, LOC103008795 and GAB2 by phosphorylation.
  GAB2 binds PIK3CA group (PIK3CA, PIK3CB, PIK3CD, PIK3R1, PIK3R3, PIK3R2).
  PIK3CA group activates PLCG1/PLCG2 by binding.
  PIK3CA group indirectly activates the complex of DNM2 + BIN1/AMPH.
  PIK3CA group activates Phosphatidylinositol-3,4,5-trisphosphate.
  Phosphatidylinositol-3,4,5-trisphosphate binds PLCG1/PLCG2.
  Phosphatidylinositol-3,4,5-trisphosphate activates PLD1/PLD2 and AKT3/AKT2/AKT1.
  Phosphatidylinositol-3,4,5-trisphosphate indirectly activates MYO10.
  AKT3/AKT2/AKT1 activates RPS6KB2/RPS6KB1.
  PLCG1/PLCG2 activates D-myo-Inositol 1,4,5-trisphosphate and Diacylglycerol.
  Diacylglycerol activates PRKCD/PRKCE.
  PRKCD/PRKCE inhibits MARCKSL1 by phosphorylation.
  PRKCD/PRKCE activates RAF1 and PLA2G6.
  RAF1 activates MAP2K1 by phosphorylation.
  MAP2K1 activates MAPK1/MAPK3 by phosphorylation.
  MAPK1/MAPK3 activates PLA2G4B group (PLA2G4B, PLA2G4F, PLA2G4D, PLA2G4E, PLA2G4A).
  PLA2G4B group activates Arachidonate.
  PLA2G6 activates Arachidonate.
  PLD1/PLD2 activates SPHK1/SPHK2.
  PLD1/PLD2 activates Phosphatidate.
  Phosphatidate activates PIP5K1B/PIP5K1C/PIP5K1A and PLPP1 group (PLPP1, PLPP2, PLPP3, LOC130707229).
  PLPP1 group activates Diacylglycerol.
  PIP5K1B/PIP5K1C/PIP5K1A activates 1-Phosphatidyl-D-myo-inositol 4,5-bisphosphate.
  1-Phosphatidyl-D-myo-inositol 4,5-bisphosphate binds GSN/SCIN (indirect effect).
  1-Phosphatidyl-D-myo-inositol 4,5-bisphosphate activates WAS.
  WAS activates ACTR2 group (ACTR2, ACTR3B, ACTR3, ARPC5L, ARPC5, ARPC4, ARPC3, ARPC1A, ARPC1B, ARPC2, LOC103014624, LOC103017925).
  SPHK1/SPHK2 activates Sphingosine 1-phosphate.
  LOC103008795 binds SYK.
  LOC103008795 binds CRK/CRKL (indirect effect).
  SYK activates PIK3CA group and PLCG1/PLCG2 by phosphorylation.
  SYK indirectly activates PLD1/PLD2, ARF6 and VAV2/VAV1/VAV3.
  ARF6 activates PLD1/PLD2 and PIP5K1B/PIP5K1C/PIP5K1A.
  VAV2/VAV1/VAV3 activates RAC1/RAC2.
  VAV2/VAV1/VAV3 indirectly activates CDC42.
  CDC42 activates the complex of WAS + VASP.
  RAC1/RAC2 activates PIP5K1B/PIP5K1C/PIP5K1A and PAK1.
  RAC1/RAC2 indirectly activates WASF1/WASF2/WASF3 and ARF6.
  WASF1/WASF2/WASF3 activates ACTR2 group.
  PAK1 activates LIMK1/LIMK2 by phosphorylation.
  LIMK1/LIMK2 inhibits CFL1/CFL2 by phosphorylation.
  CRK/CRKL activates DOCK1 by binding.
  DOCK1 activates RAC1/RAC2.
  LOC103009375 binds SYK.
  LOC103009375 binds CRK/CRKL (indirect effect).
  FCGR2B binds INPP5D/INPPL1.
  LAT binds PIK3CA group.
  103002153 [IGH] group (103002153 [IGH], 103002419 [IGH], 103003240 [IGH], 103004077 [IGH]) activates LOC103009375 and LOC103008795 by binding.
  Calcium cation activates PRKCA/PRKCB/PRKCG and GSN/SCIN.
  PRKCA/PRKCB/PRKCG activates PLA2G6 and NCF1.
  ASAP1/ASAP3/ASAP2 activates ARF6.

Genes
  PIP5K1B (103001934): phosphatidylinositol-4-phosphate 5-kinase type 1 beta [K00889; EC 2.7.1.68]
  PIP5K1C (103007755): phosphatidylinositol-4-phosphate 5-kinase type 1 gamma [K00889; EC 2.7.1.68]
  PIP5K1A (103016244): phosphatidylinositol-4-phosphate 5-kinase type 1 alpha [K00889; EC 2.7.1.68]
  PIK3CA (103012691): phosphatidylinositol-4,5-bisphosphate 3-kinase catalytic subunit alpha [K00922; EC 2.7.1.153]
  PIK3CB (103012931): phosphatidylinositol-4,5-bisphosphate 3-kinase catalytic subunit beta [K00922; EC 2.7.1.153]
  PIK3CD (103014043): phosphatidylinositol-4,5-bisphosphate 3-kinase catalytic subunit delta [K00922; EC 2.7.1.153]
  PLPP1 (102997391): phospholipid phosphatase 1 [K01080; EC 3.1.3.4, 3.1.3.113, 3.1.3.114, 3.1.3.115]
  PLPP2 (103007844): phospholipid phosphatase 2 [K01080; EC 3.1.3.4, 3.1.3.113, 3.1.3.114, 3.1.3.115]
  PLPP3 (103018691): phospholipid phosphatase 3 [K01080; EC 3.1.3.4, 3.1.3.113, 3.1.3.114, 3.1.3.115]
  LOC130707229 (130707229): phospholipid phosphatase [K01080; EC 3.1.3.4, 3.1.3.113, 3.1.3.114, 3.1.3.115]
  PLD1 (102999715): phospholipase D1 [K01115; EC 3.1.4.4]
  PLD2 (103008865): phospholipase D2 [K01115; EC 3.1.4.4]
  PLCG1 (103016663): phospholipase C gamma 1 [K01116; EC 3.1.4.11]
  PIK3R1 (103007464): phosphoinositide-3-kinase regulatory subunit 1 [K02649]
  PIK3R3 (103008077): phosphoinositide-3-kinase regulatory subunit 3 [K02649]
  PIK3R2 (103009307): phosphoinositide-3-kinase regulatory subunit 2 [K02649]
  PRKCA (103004532): protein kinase C alpha [K02677; EC 2.7.11.13]
  INPP5D (103008465): inositol polyphosphate-5-phosphatase D [K03084; EC 3.1.3.86]
  RAF1 (103014337): Raf-1 proto-oncogene, serine/threonine kinase [K04366; EC 2.7.11.1]
  MAP2K1 (103017381): mitogen-activated protein kinase kinase 1 [K04368; EC 2.7.12.2]
  MAPK1 (102999619): mitogen-activated protein kinase 1 [K04371; EC 2.7.11.24]
  MAPK3 (103002590): mitogen-activated protein kinase 3 [K04371; EC 2.7.11.24]
  RAC1 (103007995): ras-related C3 botulinum toxin substrate 1 (rho family, small GTP binding protein Rac1) [K04392]
  CDC42 (103008817): cell division cycle 42 [K04393]
  PAK1 (103010714): p21 (RAC1) activated kinase 1 [K04409; EC 2.7.11.1]
  CRK (103001411): CRK proto-oncogene, adaptor protein [K04438]
  CRKL (103020871): CRK like proto-oncogene, adaptor protein [K04438]
  AKT3 (103002026): AKT serine/threonine kinase 3 [K04456; EC 2.7.11.1]
  AKT2 (103004139): AKT serine/threonine kinase 2 [K04456; EC 2.7.11.1]
  AKT1 (103013147): AKT serine/threonine kinase 1 [K04456; EC 2.7.11.1]
  RPS6KB2 (102998750): ribosomal protein S6 kinase B2 [K04688; EC 2.7.11.1]
  RPS6KB1 (103019799): ribosomal protein S6 kinase B1 [K04688; EC 2.7.11.1]
  SPHK1 (103003972): sphingosine kinase 1 [K04718; EC 2.7.1.91]
  SPHK2 (103010420): sphingosine kinase 2 [K04718; EC 2.7.1.91]
  VAV2 (103002083): vav guanine nucleotide exchange factor 2 [K05730]
  VAV1 (103018979): vav guanine nucleotide exchange factor 1 [K05730]
  VAV3 (103019070): vav guanine nucleotide exchange factor 3 [K05730]
  LIMK1 (103014408): LIM domain kinase 1 [K05743; EC 2.7.11.1]
  LIMK2 (103015530): LIM domain kinase 2 [K05744; EC 2.7.11.1]
  WAS (103013907): Wiskott-Aldrich syndrome [K05747]
  WASF2 (103016380): WAS protein family member 2 [K05748]
  WASF1 (103004278): WAS protein family member 1 [K05753]
  ARPC5L (102997867): actin related protein 2/3 complex subunit 5 like [K05754]
  ARPC5 (103008913): actin related protein 2/3 complex subunit 5 [K05754]
  ARPC4 (102999968): actin related protein 2/3 complex subunit 4 [K05755]
  ARPC3 (102998297): actin related protein 2/3 complex subunit 3 [K05756]
  ARPC1A (102999755): actin related protein 2/3 complex subunit 1A [K05757]
  ARPC1B (103000575): actin related protein 2/3 complex subunit 1B [K05757]
  LOC103014624 (103014624): actin related protein 2/3 complex, subunit 1A/1B [K05757]
  LOC103017925 (103017925): actin related protein 2/3 complex, subunit 1A/1B [K05757]
  ARPC2 (103014870): actin related protein 2/3 complex subunit 2 [K05758]
  CFL1 (102998574): cofilin 1 [K05765]
  CFL2 (103000277): cofilin 2 [K05765]
  GSN (103007668): gelsolin [K05768]
  SCIN (103011261): scinderin [K05768]
  LYN (103001606): LYN proto-oncogene, Src family tyrosine kinase [K05854; EC 2.7.10.2]
  SYK (103013608): spleen associated tyrosine kinase [K05855; EC 2.7.10.2]
  PLCG2 (103014764): phospholipase C gamma 2 [K05859; EC 3.1.4.11]
  PRKCD (103000809): protein kinase C delta [K06068; EC 2.7.11.13]
  WASF3 (103009919): WAS protein family member 3 [K06083]
  VASP (103012549): vasodilator-stimulated phosphoprotein [K06274]
  LOC103008795 (103008795): low affinity immunoglobulin gamma Fc region receptor III-like [K06463]
  LOC103009375 (103009375): low affinity immunoglobulin gamma Fc region receptor II-like [K06472]
  PTPRC (103016733): protein tyrosine phosphatase, receptor type C [K06478; EC 3.1.3.48]
  103002153: putative V-set and immunoglobulin domain-containing-like protein IGHV4OR15-8-like [K06856]
  103002419: putative V-set and immunoglobulin domain-containing-like protein IGHV4OR15-8-like [K06856]
  103003240: putative V-set and immunoglobulin domain-containing-like protein IGHV4OR15-8-like [K06856]
  103004077: putative V-set and immunoglobulin domain-containing-like protein IGHV4OR15-8-like [K06856]
  LAT (103019975): linker for activation of T-cells [K07362]
  RAC2 (103006132): ras-related C3 botulinum toxin substrate 2 (rho family, small GTP binding protein Rac2) [K07860]
  ARF6 (103018817): ADP ribosylation factor 6 [K07941]
  NCF1 (103021081): neutrophil cytosol factor 1-like [K08011]
  GAB2 (103015342): GRB2-associated-binding protein 2 [K08091]
  HCK (103015546): HCK proto-oncogene, Src family tyrosine kinase [K08893; EC 2.7.10.2]
  ASAP1 (103011880): ArfGAP with SH3 domain, ankyrin repeat and PH domain 1 [K12488]
  ASAP3 (103015097): ArfGAP with SH3 domain, ankyrin repeat and PH domain 3 [K12488]
  ASAP2 (103018382): ArfGAP with SH3 domain, ankyrin repeat and PH domain 2 [K12488]
  MYO10 (103000485): myosin X [K12559]
  FCGR2B (103008029): low affinity immunoglobulin gamma Fc region receptor II-like [K12560]
  BIN1 (103008274): myc box-dependent-interacting protein 1-like [K12562]
  AMPH (103015418): amphiphysin [K12562]
  MARCKSL1 (103003359): MARCKS-related protein [K13536]
  DOCK1 (103011505): dedicator of cytokinesis 1 [K13708]
  INPPL1 (102999607): inositol polyphosphate phosphatase like 1 [K15909; EC 3.1.3.86]
  PLA2G4B (102999275): phospholipase A2 group IVB [K16342; EC 3.1.1.4]
  PLA2G4F (103008898): phospholipase A2 group IVF [K16342; EC 3.1.1.4]
  PLA2G4D (103009192): phospholipase A2 group IVD [K16342; EC 3.1.1.4]
  PLA2G4E (103012091): cytosolic phospholipase A2 epsilon-like [K16342; EC 3.1.1.4]
  PLA2G4A (103012675): cytosolic phospholipase A2-like [K16342; EC 3.1.1.4]
  PLA2G6 (103005121): phospholipase A2 group VI [K16343; EC 3.1.1.4]
  ACTR2 (102999770): ARP2 actin related protein 2 homolog [K17260]
  PRKCE (103006250): protein kinase C epsilon [K18050; EC 2.7.11.13]
  ACTR3B (103007988): ARP3 actin-related protein 3 homolog B (yeast) [K18584]
  ACTR3 (103019624): actin-related protein 3-like [K18584]
  PRKCB (103012542): protein kinase C beta [K19662; EC 2.7.11.13]
  PRKCG (103017540): protein kinase C gamma [K19663; EC 2.7.11.13]
  DNM2 (103012443): dynamin 2 [K23484; EC 3.6.5.5]
